Organism: Fusarium subglutinans. Proteins placed by automatic annotation (unreviewed entries).

Member: molybdopterin-synthase adenylyltransferase (EC 2.7.7.80); molybdopterin synthase sulfurtransferase (EC 2.8.1.11). Genes: uba4 (FSUBG_1804, A0A8H5QB78)
  [molybdopterin-synthase sulfur-carrier protein]-C-terminal Gly-Gly + ATP + H(+) = [molybdopterin-synthase sulfur-carrier protein]-C-terminal Gly-Gly-AMP + diphosphate [RHEA:43616]
  [molybdopterin-synthase sulfur-carrier protein]-C-terminal Gly-Gly-AMP + S-sulfanyl-L-cysteinyl-[cysteine desulfurase] + AH2 = [molybdopterin-synthase sulfur-carrier protein]-C-terminal-Gly-aminoethanethioate + L-cysteinyl-[cysteine desulfurase] + A + AMP + 2 H(+) [RHEA:48612]
Member: tRNA carboxymethyluridine synthase (EC 2.3.1.311). Genes: FSUBG_4886 (A0A8H5Q4R7)
  uridine(34) in tRNA + acetyl-CoA + S-adenosyl-L-methionine + H2O = 5-(carboxymethyl)uridine(34) in tRNA + 5'-deoxyadenosine + L-methionine + CoA + 2 H(+) [RHEA:61020]
Other members. Genes: FSUBG_13745 (A0A8H5KTS0), NCS2 (FSUBG_13526, A0A8H5NWV6), FSUBG_13118 (A0A8H5NYS8), NCS6 (FSUBG_8219, A0A8H5PRC0), FSUBG_5014 (A0A8H5Q4I3), URM1 (FSUBG_5013, A0A8H5Q5L6), FSUBG_9501 (A0A8H5UR55), FSUBG_6698 (A0A8H5V1J9)

Pathway: 5-methoxycarbonylmethyl-2-thiouridine-tRNA biosynthesis (trna modification) in Fusarium subglutinans.
